Organism: Mycobacterium europaeum. Proteins placed by automatic annotation (unreviewed entries).

Sub-pathway: glycine from L-serine
Step 1 of 1: glycine hydroxymethyltransferase (EC 2.1.2.1). Genes: glyA (BN000_02993, A0A0U1DDZ0)
  (6R)-5,10-methylene-5,6,7,8-tetrahydrofolate + glycine + H2O = (6S)-5,6,7,8-tetrahydrofolate + L-serine [RHEA:15481]

Pathway: glycine biosynthesis (amino-acid biosynthesis) in Mycobacterium europaeum.
